Organism: Aliiroseovarius crassostreae. Proteins placed by automatic annotation (unreviewed entries).

Sub-pathway: XMP from IMP
Step 1 of 1: IMP dehydrogenase (EC 1.1.1.205). Genes: guaB (AKJ29_08890, A0A0P7IU12)
  IMP + NAD(+) + H2O = XMP + NADH + H(+) [RHEA:11708]

Pathway: XMP biosynthesis via de novo pathway (purine metabolism) in Aliiroseovarius crassostreae.
